Inositol phosphate metabolism in Staphylococcus aureus ST228 18412
Subsystem of AGORA2 Staphylococcus aureus ST228 18412, a genome-scale metabolic model of Staphylococcus aureus ST228 18412, version 2.01. It holds 3 reactions and 1 gene.

1. Myo-Inositol 1-Phosphatase (MI1PP), EC 3.1.3.25
   H2O + 1D-myo-inositol 1-phosphate(2-) -> myo-inositol + phosphate  (cytosol)
   Genes: Staphylococcus_aureus_ST228_18412__.RAST.CDS.973

2. Myo-Inositol 3-Phosphatase (MI3PP), EC 3.1.3.25
   H2O + 1D-myo-inositol 3-phosphate(2-) -> myo-inositol + phosphate  (cytosol)
   Genes: Staphylococcus_aureus_ST228_18412__.RAST.CDS.973

3. Myo-Inositol 4-Phosphatase (MI4PP), EC 3.1.3.25
   H2O + 1D-myo-inositol 4-phosphate(2-) -> myo-inositol + phosphate  (cytosol)
   Genes: Staphylococcus_aureus_ST228_18412__.RAST.CDS.973